Glycosphingolipid biosynthesis - ganglio series - Ochotona curzoniae (black-lipped pika)
KEGG pathway ocz00604
Organism: Ochotona curzoniae (black-lipped pika) (Eukaryotes > Animals > Mammals > Lagomorpha)
Genes are placed on KEGG's reference pathway by orthology. The organism may not use every step.
Class: Metabolism > Glycan biosynthesis and metabolism

Glycosphingolipid biosynthesis, ganglio series, LacCer => GT3 (module M00069, complete in this genome):
1) Lactosylceramide => GM3. CMP-N-acetylneuraminate + Lactosylceramide <=> CMP + GM3 (R05937, EC 2.4.3.9). Catalysed by lactosylceramide alpha-2,3-sialyltransferase (sialyltransferase 9): ST3GAL5 (121165120).
2) GM3 => GD3. CMP-N-acetylneuraminate + GM3 <=> CMP + GD3 (R05940, EC 2.4.3.8). Catalysed by alpha-N-acetylneuraminate alpha-2,8-sialyltransferase (sialyltransferase 8A): ST8SIA1 (121147775).
3) GD3 => GT3. CMP-N-acetylneuraminate + GD3 <=> CMP + GT3 (R05947, EC 2.4.3.8). Catalysed by alpha-N-acetyl-neuraminate alpha-2,8-sialyltransferase (sialyltransferase 8E): ST8SIA5 (121159552); alpha-N-acetylneuraminate alpha-2,8-sialyltransferase (sialyltransferase 8A): ST8SIA1.

Further reactions:
* Lactosylceramide => GA2. UDP-N-acetyl-D-galactosamine + Lactosylceramide <=> UDP + GA2 (R05938, EC 2.4.1.92). Catalysed by (N-Acetylneuraminyl)-galactosylglucosylceramide N-acetylgalactosaminyltransferase: B4GALNT1 (121162929).
* GA2 => Asialo-GM1. UDP-D-galactose + GA2 <=> UDP + Asialo-GM1 (R05956, EC 2.4.1.62). Catalysed by ganglioside galactosyltransferase: B3GALT4 (121158481).
* Asialo-GM1 => GM1b. CMP-N-acetylneuraminate + Asialo-GM1 <=> CMP + GM1b (R05957, EC 2.4.3.2). Catalysed by beta-galactoside alpha-2,3-sialyltransferase (sialyltransferase 4A): ST3GAL1 (121155847); beta-galactoside alpha-2,3-sialyltransferase (sialyltransferase 4B): ST3GAL2 (121157926).
* GM1b => GD1c. CMP-N-acetylneuraminate + GM1b <=> CMP + GD1c (R05958). Catalysed by alpha-N-acetyl-neuraminate alpha-2,8-sialyltransferase (sialyltransferase 8E): ST8SIA5.
* GM1b => GD1a. CMP-N-acetylneuraminate + GM1b <=> CMP + GD1a (R05959, EC 2.4.3.7). Catalysed by N-acetylgalactosaminide alpha-2,6-sialyltransferase (sialyltransferase 7C): ST6GALNAC3 (121160989); N-acetylgalactosaminide alpha-2,6-sialyltransferase (sialyltransferase 7D): ST6GALNAC4 (121144685); N-acetylgalactosaminide alpha-2,6-sialyltransferase (sialyltransferase 7E): ST6GALNAC5 (121160990).
* GM3 => GM2. UDP-N-acetyl-D-galactosamine + GM3 <=> UDP + GM2 (R05939, EC 2.4.1.92). Catalysed by (N-Acetylneuraminyl)-galactosylglucosylceramide N-acetylgalactosaminyltransferase: B4GALNT1.
* GM2 => GM1. UDP-D-galactose + GM2 <=> UDP + GM1 (R05941, EC 2.4.1.62). Catalysed by ganglioside galactosyltransferase: B3GALT4.
* GM1 => GD1a. CMP-N-acetylneuraminate + GM1 <=> CMP + GD1a (R05942, EC 2.4.3.2). Catalysed by beta-galactoside alpha-2,3-sialyltransferase (sialyltransferase 4A): ST3GAL1; beta-galactoside alpha-2,3-sialyltransferase (sialyltransferase 4B): ST3GAL2.
* GD1a => GT1a. CMP-N-acetylneuraminate + GD1a <=> CMP + GT1a (R05943, EC 2.4.3.-). Catalysed by alpha-N-acetyl-neuraminate alpha-2,8-sialyltransferase (sialyltransferase 8E): ST8SIA5.
* GM1 => GM2. GM1 + H2O <=> GM2 + D-Galactose (R06010, EC 3.2.1.23). Catalysed by beta-galactosidase: GLB1 (121145361).
* GM2 => GM3. GM2 + H2O <=> GM3 + N-Acetyl-D-galactosamine (R06004, EC 3.2.1.52). Catalysed by hexosaminidase: HEXA (121148776), HEXB (121160377).
* GD3 => GD2. UDP-N-acetyl-D-galactosamine + GD3 <=> UDP + GD2 (R05946, EC 2.4.1.92). Catalysed by (N-Acetylneuraminyl)-galactosylglucosylceramide N-acetylgalactosaminyltransferase: B4GALNT1.
* GD2 => GD1b. UDP-D-galactose + GD2 <=> UDP + GD1b (R05948, EC 2.4.1.62). Catalysed by ganglioside galactosyltransferase: B3GALT4.
* GD1b => GT1b. CMP-N-acetylneuraminate + GD1b <=> CMP + GT1b (R05949, EC 2.4.3.2). Catalysed by beta-galactoside alpha-2,3-sialyltransferase (sialyltransferase 4A): ST3GAL1; beta-galactoside alpha-2,3-sialyltransferase (sialyltransferase 4B): ST3GAL2.
* GT1b => GQ1b. CMP-N-acetylneuraminate + GT1b <=> CMP + GQ1b (R05950, EC 2.4.99.-). Catalysed by alpha-N-acetyl-neuraminate alpha-2,8-sialyltransferase (sialyltransferase 8E): ST8SIA5.
* GT3 => GT2. UDP-N-acetyl-D-galactosamine + GT3 <=> UDP + GT2 (R05952, EC 2.4.1.92). Catalysed by (N-Acetylneuraminyl)-galactosylglucosylceramide N-acetylgalactosaminyltransferase: B4GALNT1.
* GT2 => GT1c. UDP-D-galactose + GT2 <=> UDP + GT1c (R05953, EC 2.4.1.62). Catalysed by ganglioside galactosyltransferase: B3GALT4.

Other genes on the map:
* SLC33A1 (121152672): MFS transporter, PAT family, solute carrier family 33 (acetyl-CoA transportor), member 1 [K03372; EC 2.3.1.-]

Modules complete in this genome:
* Glycosphingolipid biosynthesis, ganglio series, LacCer => GT3 (M00069)
